Organism: Psittacicella gerlachiana. Proteins placed by automatic annotation (unreviewed entries).

Sub-pathway: carbamoyl phosphate from bicarbonate
Step 1 of 1: carbamoyl-phosphate synthase (glutamine-hydrolyzing) (EC 6.3.5.5). Genes: carA (CKF59_00155, A0A3A1YS51)
  hydrogencarbonate + L-glutamine + 2 ATP + H2O = carbamoyl phosphate + L-glutamate + 2 ADP + phosphate + 2 H(+) [RHEA:18633]
  L-glutamine + H2O = L-glutamate + NH4(+) [RHEA:15889]
Step 1 of 1: carbamoyl-phosphate synthase (glutamine-hydrolyzing) (EC 6.3.5.5); carbamoyl-phosphate synthase (ammonia) (EC 6.3.4.16). Genes: carB (CKF59_00150, A0A3A1YN06)
  hydrogencarbonate + L-glutamine + 2 ATP + H2O = carbamoyl phosphate + L-glutamate + 2 ADP + phosphate + 2 H(+) [RHEA:18633]
  hydrogencarbonate + NH4(+) + 2 ATP = carbamoyl phosphate + 2 ADP + phosphate + 2 H(+) [RHEA:18029]

Not placed at a step:
Other members. Genes: argR (CKF59_02050, A0A3A1YM63)

Pathway: L-arginine biosynthesis (amino-acid biosynthesis) in Psittacicella gerlachiana.
